IMP biosynthesis via de novo pathway in Saltatorellus ferox

Class: Purine metabolism. Proteins placed by automatic annotation (unreviewed entries).

Sub-pathway: IMP from 5-formamido-1-(5-phospho-D-ribosyl)imidazole-4-carboxamide
Step 1 of 1: IMP cyclohydrolase (EC 3.5.4.10); phosphoribosylaminoimidazolecarboxamide formyltransferase (EC 2.1.2.3). Genes: purH (Poly30_05740, A0A518ELW3)
  IMP + H2O = 5-formamido-1-(5-phospho-D-ribosyl)imidazole-4-carboxamide [RHEA:18445]
  (6R)-10-formyltetrahydrofolate + 5-amino-1-(5-phospho-beta-D-ribosyl)imidazole-4-carboxamide = 5-formamido-1-(5-phospho-D-ribosyl)imidazole-4-carboxamide + (6S)-5,6,7,8-tetrahydrofolate [RHEA:22192]

Sub-pathway: N(1)-(5-phospho-D-ribosyl)glycinamide from 5-phospho-alpha-D-ribose 1-diphosphate
Step 1 of 2: amidophosphoribosyltransferase (EC 2.4.2.14). Genes: purF (Poly30_54560, A0A518F0N6)
  5-phospho-beta-D-ribosylamine + L-glutamate + diphosphate = 5-phospho-alpha-D-ribose 1-diphosphate + L-glutamine + H2O [RHEA:14905]
Step 2 of 2: phosphoribosylamine--glycine ligase (EC 6.3.4.13). Genes: purD (Poly30_31180, A0A518EU27)
  5-phospho-beta-D-ribosylamine + glycine + ATP = N(1)-(5-phospho-beta-D-ribosyl)glycinamide + ADP + phosphate + H(+) [RHEA:17453]

Sub-pathway: N(2)-formyl-N(1)-(5-phospho-D-ribosyl)glycinamide from N(1)-(5-phospho-D-ribosyl)glycinamide (10-formyl THF route)
Step 1 of 1: phosphoribosylglycinamide formyltransferase 1 (EC 2.1.2.2). Genes: purN (Poly30_29900, A0A518ETP9)
  N(1)-(5-phospho-beta-D-ribosyl)glycinamide + (6R)-10-formyltetrahydrofolate = N(2)-formyl-N(1)-(5-phospho-beta-D-ribosyl)glycinamide + (6S)-5,6,7,8-tetrahydrofolate + H(+) [RHEA:15053]

Sub-pathway: 5-amino-1-(5-phospho-D-ribosyl)imidazole from N(2)-formyl-N(1)-(5-phospho-D-ribosyl)glycinamide
Step 1 of 2: phosphoribosylformylglycinamidine synthase (EC 6.3.5.3). Genes: purL (Poly30_22410, A0A518ERL4)
  N(2)-formyl-N(1)-(5-phospho-beta-D-ribosyl)glycinamide + L-glutamine + ATP + H2O = 2-formamido-N(1)-(5-O-phospho-beta-D-ribosyl)acetamidine + L-glutamate + ADP + phosphate + H(+) [RHEA:17129]
Step 2 of 2: phosphoribosylformylglycinamidine cyclo-ligase (EC 6.3.3.1). Genes: purM (Poly30_28930, A0A518ETF3)
  2-formamido-N(1)-(5-O-phospho-beta-D-ribosyl)acetamidine + ATP = 5-amino-1-(5-phospho-beta-D-ribosyl)imidazole + ADP + phosphate + H(+) [RHEA:23032]

Sub-pathway: 5-amino-1-(5-phospho-D-ribosyl)imidazole-4-carboxylate from 5-amino-1-(5-phospho-D-ribosyl)imidazole (N5-CAIR route)
Step 1 of 2: 5-(carboxyamino)imidazole ribonucleotide synthase (EC 6.3.4.18). Genes: purK (Poly30_41870, A0A518EX11)
  5-amino-1-(5-phospho-beta-D-ribosyl)imidazole + hydrogencarbonate + ATP = 5-carboxyamino-1-(5-phospho-D-ribosyl)imidazole + ADP + phosphate + 2 H(+) [RHEA:19317]
Step 2 of 2: 5-(carboxyamino)imidazole ribonucleotide mutase (EC 5.4.99.18). Genes: purE (Poly30_41880, A0A518EX25)
  5-carboxyamino-1-(5-phospho-D-ribosyl)imidazole + H(+) = 5-amino-1-(5-phospho-D-ribosyl)imidazole-4-carboxylate [RHEA:13193]

Sub-pathway: 5-amino-1-(5-phospho-D-ribosyl)imidazole-4-carboxamide from 5-amino-1-(5-phospho-D-ribosyl)imidazole-4-carboxylate
Step 1 of 2: phosphoribosylaminoimidazolesuccinocarboxamide synthase (EC 6.3.2.6). Genes: purC_1 (Poly30_02650, A0A518EL12), purC_2 (Poly30_29200, A0A518ETI6)
  5-amino-1-(5-phospho-D-ribosyl)imidazole-4-carboxylate + L-aspartate + ATP = (2S)-2-[5-amino-1-(5-phospho-beta-D-ribosyl)imidazole-4-carboxamido]succinate + ADP + phosphate + 2 H(+) [RHEA:22628]
Step 2 of 2: adenylosuccinate lyase (EC 4.3.2.2). Genes: purB (Poly30_11830, A0A518ENM0)
  N(6)-(1,2-dicarboxyethyl)-AMP = fumarate + AMP [RHEA:16853]
  (2S)-2-[5-amino-1-(5-phospho-beta-D-ribosyl)imidazole-4-carboxamido]succinate = 5-amino-1-(5-phospho-beta-D-ribosyl)imidazole-4-carboxamide + fumarate [RHEA:23920]
